Glycine biosynthesis in Klenkia marina

Class: Amino-acid biosynthesis. Proteins placed by automatic annotation (unreviewed entries).

Sub-pathway: glycine from L-serine
Step 1 of 1: glycine hydroxymethyltransferase (EC 2.1.2.1). Genes: glyA (SAMN03159343_1312, A0A1G4XRY7)
  (6R)-5,10-methylene-5,6,7,8-tetrahydrofolate + glycine + H2O = (6S)-5,6,7,8-tetrahydrofolate + L-serine [RHEA:15481]
